# Coenzyme metabolism > phylloquinone synthesis > phytyl-phosphate kinase

Organism: Cyanidioschyzon merolae
Source: MapMan bin assignment (Mercator4 X4, Ensembl Plants 39)

Genes assigned to this bin (1):
- CYME_CMS030C (hypothetical protein)

Identifier: 7.13.8
Parent bin: Coenzyme metabolism > phylloquinone synthesis
